Pentose phosphate pathway in Candidatus Desulfovibrio trichonymphae

Class: Carbohydrate degradation. Proteins placed by automatic annotation (unreviewed entries).

Sub-pathway: D-ribulose 5-phosphate from D-glucose 6-phosphate (oxidative stage)
Step 2 of 3: 6-phosphogluconolactonase (EC 3.1.1.31). Genes: pgl (RSDT_0043, A0A1J1E101)
  6-phospho-D-glucono-1,5-lactone + H2O = 6-phospho-D-gluconate + H(+) [RHEA:12556]
